Organism: Microbotryum saponariae. Proteins placed by automatic annotation (unreviewed entries).

Sub-pathway: (S)-3-hydroxy-3-methylglutaryl-CoA from 3-isovaleryl-CoA
Step 2 of 3: methylcrotonoyl-CoA carboxylase (EC 6.4.1.4). Genes: BZ3500_MVSOF-1268-A1-R1_CHR6-3G08781 (A0A2X0NHR3)
  3-methylbut-2-enoyl-CoA + hydrogencarbonate + ATP = 3-methyl-(2E)-glutaconyl-CoA + ADP + phosphate + H(+) [RHEA:13589]

Pathway: L-leucine degradation (amino-acid degradation) in Microbotryum saponariae.
